Organism: Methylophaga sulfidovorans. Proteins placed by automatic annotation (unreviewed entries).

Sub-pathway: GDP-alpha-D-mannose from alpha-D-mannose 1-phosphate (GTP route)
Step 1 of 1: mannose-1-phosphate guanylyltransferase (EC 2.7.7.13). Genes: SAMN04488079_106172 (A0A1I3XNT5)
  alpha-D-mannose 1-phosphate + GTP + H(+) = GDP-alpha-D-mannose + diphosphate [RHEA:15229]

Pathway: GDP-alpha-D-mannose biosynthesis (nucleotide-sugar biosynthesis) in Methylophaga sulfidovorans.
